GMP biosynthesis in Bison bison bison

Class: Purine metabolism. Proteins placed by automatic annotation (unreviewed entries).

Sub-pathway: GMP from XMP (L-Gln route)
Step 1 of 1: GMP synthase (glutamine-hydrolyzing) (EC 6.3.5.2). Genes: GMPS (A0A6P3HJR8)
  XMP + L-glutamine + ATP + H2O = GMP + L-glutamate + AMP + diphosphate + 2 H(+) [RHEA:11680]
